# Lipid metabolism > lipid degradation > fatty acid degradation > alternative beta-oxidation > monofunctionial hydroxyacyl-CoA dehydrogenase

Organism: Secale cereale
Source: MapMan bin assignment (PLAZA 5.0)

Genes assigned to this bin (2):
- GWHGASIY006512
- GWHGASIY003462

Identifier: 5.7.3.3.2
Parent bin: Lipid metabolism > lipid degradation > fatty acid degradation > alternative beta-oxidation
